Lipid IV(A) biosynthesis in Marnyiella aurantia

Class: Glycolipid biosynthesis. Proteins placed by automatic annotation (unreviewed entries).

Sub-pathway: lipid IV(A) from (3R)-3-hydroxytetradecanoyl-[acyl-carrier-protein] and UDP-N-acetyl-alpha-D-glucosamine
Step 2 of 6: UDP-3-O-acyl-N-acetylglucosamine deacetylase (EC 3.5.1.108); 3-hydroxyacyl-[acyl-carrier-protein] dehydratase (EC 4.2.1.59). Genes: lpxC (H2507_04380, A0A7D7QVV5)
  a UDP-3-O-[(3R)-3-hydroxyacyl]-N-acetyl-alpha-D-glucosamine + H2O = a UDP-3-O-[(3R)-3-hydroxyacyl]-alpha-D-glucosamine + acetate [RHEA:67816]
  a (3R)-hydroxyacyl-[ACP] = a (2E)-enoyl-[ACP] + H2O [RHEA:13097]
Step 6 of 6: tetraacyldisaccharide 4'-kinase (EC 2.7.1.130). Genes: lpxK (H2507_11745, A0A7D7QFE8)
  a lipid A disaccharide + ATP = a lipid IVA + ADP + H(+) [RHEA:67840]
